Cell wall organisation > hemicellulose > heteromannan > biosynthesis > galactoglucomannan galactosyltransferase (MUCI10)
Miscanthus sinensis, MapMan bin assignment (PLAZA 5.0)

Identifier: 21.2.3.1.3
Parent bin: Cell wall organisation > hemicellulose > heteromannan > biosynthesis

Genes assigned to this bin (5):
- Misin09G145900
- Misin09G146600
- Misin10G124200
- Misin10G125100
- MisinT409000
